One subsystem of Cryptococcus neoformans var. grubii H99 (sysyboom/iCNG99), a genome-scale metabolic model of Cryptococcus neoformans: 14 reactions and 11 genes.

- Prostaglandin H2 + NADPH + H+ → Prostaglandin F2alpha + NADP+ in the cytoplasm. R02264 (EC 1.1.1.-), encoded by CNAG_07801 or CNAG_01615 or CNAG_02478 or CNAG_03983 or CNAG_01257.
- Prostaglandin H2 → Thromboxane A2 in the cytoplasm. (5Z,13E)-(15S)-9alpha,11alpha-Epidioxy-15-hydroxyprosta-5,13-thromboxane-A2-isomerase (EC 5.3.99.5), encoded by CNAG_04029 or CNAG_05842.
- Prostaglandin H2 → Thromboxane A2 in the endoplasmic reticulum. (5Z,13E)-(15S)-9alpha,11alpha-Epidioxy-15-hydroxyprosta-5,13-thromboxane-A2-isomerase (EC 5.3.99.5), encoded by CNAG_04029 or CNAG_05842.
- Prostaglandin H2 → Thromboxane A2 in the extracellular. (5Z,13E)-(15S)-9alpha,11alpha-Epidioxy-15-hydroxyprosta-5,13-thromboxane-A2-isomerase (EC 5.3.99.5), encoded by CNAG_04029 or CNAG_05842.
- 2 Glutathione + 5(S)-HPETE → H2O + Glutathione disulfide + 5(S)-HETE in the cytoplasm. glutathione: 5-HPETE oxidoreductase (EC 1.11.1.12), encoded by CNAG_02503.
- 2 Glutathione + 15(S)-HPETE → H2O + Glutathione disulfide + (15S)-15-Hydroxy-5,8,11-cis-13-trans-eicosatetraenoate in the cytoplasm. glutathione: 15-HPETE oxidoreductase (EC 1.11.1.12), encoded by CNAG_02503.
- 2 Glutathione + 12(S)-HPETE → H2O + Glutathione disulfide + 12(S)-HETE in the cytoplasm. glutathione:12(S)-HPETE oxidoreductase (EC 1.11.1.12), encoded by CNAG_02503.
- Leukotriene A4 + H2O → Leukotriene B4 in the cytoplasm. (7E,9E,11Z,14Z)-(5S,6S)-5,6-Epoxyicosa-7,9,11,14-tetraenoate hydrolase (EC 3.3.2.6), encoded by CNAG_02076. homology;annotation
- Prostaglandin D2 + NADPH + H+ → NADP+ + 11-epi-Prostaglandin F2alpha in the cytoplasm. 11-epi-Prostaglandin F2alpha:NADP+ 11-oxidoreductase (EC 1.1.1.188), encoded by CNAG_01257 or CNAG_02478 or CNAG_03983.
- Leukotriene C4 + H2O + H+ → L-Glutamate + Leukotriene D4 in the cytoplasm. leukotriene-C4 hydrolase (EC 3.4.19.14), encoded by CNAG_01026. homology;annotation
- NAD+ + Leukotriene B4 → NADH + H+ + 12-Keto-leukotriene B4 in the peroxisome. rxn02724 (EC 1.3.1.48), encoded by CNAG_00605.
- NADP+ + Leukotriene B4 → NADPH + H+ + 12-Keto-leukotriene B4 in the peroxisome. rxn02725 (EC 1.3.1.48), encoded by CNAG_00605.
- NADH + H+ + (5Z,13E)-11alpha-Hydroxy-9,15-dioxoprost-5,13-dienoate → NAD+ + (5Z)-11alpha-Hydroxy-9,15-dioxoprostanoate in the peroxisome. (5Z)-(15S)-11alpha-hydroxy-9,15-dioxoprostanoate:NAD+ delta13-oxidoreductase (EC 1.3.1.48), encoded by CNAG_00605.
- NADPH + H+ + (5Z,13E)-11alpha-Hydroxy-9,15-dioxoprost-5,13-dienoate → NADP+ + (5Z)-11alpha-Hydroxy-9,15-dioxoprostanoate in the peroxisome. (5Z)-(15S)-11alpha-hydroxy-9,15-dioxoprostanoate:NADP+ delta13-oxidoreductase (EC 1.3.1.48), encoded by CNAG_00605.

Subsystem: Arachidonic acid metabolism